Organism: Tarenaya hassleriana
Source: PlantRegMap
Method: promoter scan with the factor's binding motif, no further support

Genes with the motif in their promoter (301):
LOC104819818, LOC104803184, LOC104815349, LOC104827551, LOC104816696, LOC104805770, LOC104805463, LOC104812853, LOC104817853, LOC104812628, LOC104800398, LOC104803659, LOC104805290, LOC104822014, LOC104820657, LOC104826461, LOC104799505, LOC104806292, LOC104827307, LOC104818927, LOC104818994, LOC104803150, LOC104819003, LOC104821514, LOC104800706,
LOC104812505, LOC104818289, LOC104812244, LOC104812492, LOC104802004, LOC104801786, TRNAI-AAU, LOC104824471, LOC104816793, LOC104803823, LOC104802056, LOC104825574, LOC104819727, LOC104815910, LOC104799672, LOC104818952, LOC104813138, LOC104799893, LOC104802743, LOC104826863, LOC104810324, LOC104807547, LOC104823034, LOC104804357, LOC104809406,
LOC104823372, LOC104817256, LOC104803982, LOC104801560, LOC104819326, LOC104803181, LOC104817832, LOC104817745, LOC104800090, LOC104801127, LOC104808236, LOC104821101, LOC104824241, LOC104802493, LOC104811404, LOC104814923, LOC104809036, LOC104814269, LOC104805308, LOC104802985, LOC104824122, LOC104810945, LOC104821558, LOC104817658, LOC104821486,
LOC104811382, LOC104811964, LOC104820512, LOC104822661, LOC104811258, LOC104826480, LOC104802311, LOC104815420, LOC104814249, LOC104811779, LOC104799685, LOC104815132, LOC104804110, LOC104827741, LOC104801349, LOC104801573, LOC104824167, LOC104802941, LOC104818515, LOC104806029, LOC104806057, LOC104817201, LOC104798366, LOC104813191, LOC104800091,
LOC104805034, LOC104818013, LOC104805814, LOC104812143, LOC104799804, LOC104801558, LOC104812019, LOC104807185, LOC104810593, LOC104804736, LOC104817316, LOC104802684, LOC104816179, LOC104824583, LOC104821579, LOC104808316, LOC104808346, LOC104810375, LOC104801162, LOC104802724, LOC104818284, LOC104825149, LOC104811493, LOC104827316, LOC104804953,
LOC104826027, LOC104807039, LOC104823947, LOC104811694, LOC104823979, LOC104801942, LOC104800230, LOC104823362, LOC104816318, LOC104827742, LOC104822318, LOC104800794, LOC104817813, LOC104820613, LOC104825803, LOC104825473, LOC104825399, LOC104823795, LOC104813457, LOC104816726, LOC104802723, LOC104810656, LOC104804582, LOC104801943, LOC104826898,
LOC104811714, LOC104815526, LOC104801253, LOC104805209, TRNAM-CAU, LOC104827428, LOC104801128, LOC104817037, LOC104803675, LOC104814469, LOC104823123, LOC104815326, LOC104817082, LOC104802642, TRNAA-UGC, LOC104821727, LOC104822537, LOC104824300, LOC104817313, LOC104820052, LOC104802461, LOC104822064, LOC104815617, LOC104812423, LOC104803729,
LOC104819863, LOC104810347, LOC104823320, LOC104814526, LOC104822218, LOC104799973, LOC104822047, LOC104813547, LOC104817171, LOC104804079, LOC104815979, LOC104819977, LOC104801693, LOC104812760, LOC104819165, LOC104820101, LOC104822995, LOC104814508, LOC104813629, LOC104819109, LOC104799425, LOC104801967, LOC104800094, LOC104821091, LOC104800213,
LOC104818015, LOC104810826, LOC104818688, LOC104801605, LOC104825133, LOC104807726, LOC104809668, LOC104801440, LOC104827286, LOC104802234, LOC104827234, LOC104803367, LOC104817468, LOC104804523, LOC104824491, LOC104811505, LOC104808496, LOC104802409, LOC104803326, LOC104800968, LOC104801784, LOC104825330, LOC104823948, LOC104825546, LOC104813805,
LOC104804169, LOC104809258, LOC104818379, LOC104808512, LOC104811035, LOC104804627, LOC104824736, LOC104823915, LOC104802545, LOC104801929, LOC104812260, LOC104804766, LOC104809374, LOC104801859, LOC104799550, LOC104809261, LOC104817310, LOC104813458, LOC104822929, LOC104824887, LOC104823393, LOC104798465, LOC104812934, LOC104808480, LOC104803253,
LOC104817649, LOC104821071, LOC104800812, LOC104809007, LOC104822926, LOC104808200, LOC104819346, LOC104821561, LOC104807147, LOC104820749, LOC104818259, LOC104804393, LOC104806235, LOC104815163, LOC104824371, LOC104824342, LOC104808873, LOC104818797, LOC104799767, LOC104799777, LOC104812020, LOC104810374, LOC104799495, LOC104827254, LOC104812653,
LOC104811424, LOC104824148, LOC104821165, LOC104821496, LOC104806477, LOC104815007, LOC104807037, LOC104807906, LOC104821560, LOC104808511, LOC104807056, LOC104804739, LOC104827517, LOC104826569, LOC104823981, LOC104805644, LOC104823930, LOC104809179, LOC104824267, LOC104824549, LOC104799347, LOC104823512, LOC104814384, LOC104818715, LOC104799071,
LOC104802315

Regulon: LOC104805779 targets
Product: cell division cycle 5-like protein
